Organism: Halovulum marinum. Proteins placed by automatic annotation (unreviewed entries).

Sub-pathway: heme A from heme O
Step 1 of 1: heme a synthase (EC 1.17.99.9). Genes: ctaA (GE300_17735, A0A6L5Z5T2)
  Fe(II)-heme o + 2 A + H2O = Fe(II)-heme a + 2 AH2 [RHEA:63388]

Pathway: heme A biosynthesis (porphyrin-containing compound metabolism) in Halovulum marinum.
